Pyrimidine biosynthesis in Lawsonia intracellularis N343

Genome GCF_000331715.1 (Thermodesulfobacteriota); 9 of 10 orthologous groups present.

- PyrB, Asparta (COG0540; Hte carbamoyltransferase, catalytic subunit): LAW_RS04470 (WP_011526901.1, 315 aa)
- AllB, Dihydroorotase (COG0044; EC 3.5.2.3): LAW_RS04475 (WP_011526902.1, 423 aa)
- PyrD, Dihydroorotate dehydrogenase (COG0167; EC 1.3.5.2): LAW_RS03905 (WP_015353772.1, 310 aa)
- PyrE, Orotate phosphoribosyltransferase (COG0461; EC 2.4.2.10): LAW_RS05455 (WP_011527081.1, 187 aa)
- PyrF, Orotidine-5'-phosphate decarboxylase (COG0284; EC 4.1.1.23): LAW_RS01730 (WP_011526396.1, 229 aa)
- Adk, Adenylate kinase (COG0563; EC 2.7.4.3): LAW_RS01760 (WP_011526402.1, 229 aa)
- PyrH, Uridylate kinase (COG0528; EC 2.7.4.22): LAW_RS02105 (WP_011526467.1, 238 aa)
- Ndk, Nucleoside diphosphate kinase (COG0105; EC 2.7.4.6): LAW_RS06125 (WP_011527204.1, 138 aa)
- PyrG, CTP synthase (UTP-ammonia lyase) (COG0504; EC 6.3.4.2): LAW_RS02475 (WP_011526535.1, 550 aa)
Not found in this genome: PyrC (COG0418)
